Pathway: Arginine and proline metabolism - Sciurus vulgaris (Eurasian red squirrel)
KEGG pathway svul00330
Organism: Sciurus vulgaris (Eurasian red squirrel)
Derived from the reference map by orthology, which does not show that the pathway is active here.
Only part of this genome's gene assignments is listed here.
Class: Metabolism > Amino acid metabolism

[Creatine pathway (module M00047, complete in this genome)]
Step 1: L-Arginine <=> Guanidinoacetate. L-Arginine + Glycine <=> L-Ornithine + Guanidinoacetate (R00565, EC 2.1.4.1). Catalysed by glycine amidinotransferase: GATM (306655612).
Step 2: Guanidinoacetate => Creatine. S-Adenosyl-L-methionine + Guanidinoacetate <=> S-Adenosyl-L-homocysteine + Creatine (R01883, EC 2.1.1.2). Catalysed by guanidinoacetate N-methyltransferase: GAMT (306646290).
Step 3: Creatine => Phosphocreatine. ATP + Creatine <=> ADP + Phosphocreatine (R01881, EC 2.7.3.2). Catalysed by creatine kinase: ACX6B4_014572 (306652140), CKB (306655542), ACX6B4_021025 (306658593), CKMT2 (306663849).
Step 4: Phosphocreatine => Creatinine. Phosphocreatine <=> Creatinine + Orthophosphate (R07420). Non-enzymatic.

[Proline biosynthesis, glutamate => proline (module M00015, partly present)]
Step 1: L-Glutamate => L-Glutamyl 5-phosphate. ATP + L-Glutamate <=> ADP + L-Glutamyl 5-phosphate (R00239, EC 2.7.2.11). Catalysed by delta-1-pyrroline-5-carboxylate synthetase: ALDH18A1 (306658763).
Step 2: L-Glutamyl 5-phosphate => L-Glutamate 5-semialdehyde. L-Glutamate 5-semialdehyde + Orthophosphate + NADP+ <=> L-Glutamyl 5-phosphate + NADPH + H+ (R03313, EC 1.2.1.41). Catalysed by delta-1-pyrroline-5-carboxylate synthetase: ALDH18A1.
Step 3: L-Glutamate 5-semialdehyde <=> (S)-1-Pyrroline-5-carboxylate. L-Glutamate 5-semialdehyde <=> (S)-1-Pyrroline-5-carboxylate + H2O (R03314). Non-enzymatic.
Step 4: (S)-1-Pyrroline-5-carboxylate <=> L-Proline. Reaction R01251.

[Further reactions]
* L-Arginine => Agmatine. L-Arginine <=> Agmatine + CO2 (R00566, EC 4.1.1.19). Catalysed by arginine decarboxylase: AZIN2 (306660558).
* N4-Acetylaminobutanal => 4-Acetamidobutanoate. N4-Acetylaminobutanal + NAD+ + H2O <=> 4-Acetamidobutanoate + NADH + H+ (R05050, EC 1.2.1.3). Catalysed by aldehyde dehydrogenase family 9 member A1: ALDH9A1 (306642285).
* L-Ornithine => Putrescine. L-Ornithine <=> Putrescine + CO2 (R00670, EC 4.1.1.17). Catalysed by ornithine decarboxylase: ODC1 (306644062), ACX6B4_031012 (306668580).
* L-Arginine => N(omega)-Hydroxyarginine. L-Arginine + Oxygen + NADPH + H+ <=> N(omega)-Hydroxyarginine + NADP+ + H2O (R00558, EC 1.14.13.39). Catalysed by nitric-oxide synthase, brain: NOS1 (306668748); nitric-oxide synthase, inducible: NOS2 (306656678).
* N(omega)-Hydroxyarginine => Nitric oxide. NADPH + 2 N(omega)-Hydroxyarginine + 2 Oxygen + H+ <=> NADP+ + 2 Nitric oxide + 2 L-Citrulline + 2 H2O (R00111, EC 1.14.13.39). Catalysed by nitric-oxide synthase, brain: NOS1; nitric-oxide synthase, inducible: NOS2.
* 4-Aminobutanoate => 4-Guanidinobutanoate. L-Arginine + 4-Aminobutanoate <=> L-Ornithine + 4-Guanidinobutanoate (R01989, EC 2.1.4.1). Catalysed by glycine amidinotransferase: GATM.
* 4-Aminobutanoate => Homocarnosine. Homocarnosine + H2O <=> 4-Aminobutanoate + L-Histidine (R01992, EC 3.4.13.20). Catalysed by beta-Ala-His dipeptidase: CNDP1 (306643183).
* 4-Aminobutyraldehyde => 4-Aminobutanoate. 4-Aminobutyraldehyde + NADP+ + H2O <=> 4-Aminobutanoate + NADPH + H+ (R01986, EC 1.2.1.3). Catalysed by aldehyde dehydrogenase family 9 member A1: ALDH9A1.
* 4-Aminobutyraldehyde => 4-Aminobutanoate. 4-Aminobutyraldehyde + NAD+ + H2O <=> 4-Aminobutanoate + NADH + H+ (R02549, EC 1.2.1.3). Catalysed by aldehyde dehydrogenase family 9 member A1: ALDH9A1.
* L-erythro-4-Hydroxyglutamate => (4R)-4-Hydroxy-2-oxoglutarate. L-erythro-4-Hydroxyglutamate + 2-Oxoglutarate <=> (4R)-4-Hydroxy-2-oxoglutarate + L-Glutamate (R05052, EC 2.6.1.1). Catalysed by aspartate aminotransferase, mitochondrial: GOT2 (306647535).

[Modules complete in this genome]
* Creatine pathway (M00047)
